Plant polysaccharide degradation in Gabonia massiliensis DSM 100571
Subsystem of AGORA2 Gabonia massiliensis DSM 100571, a genome-scale metabolic model of Gabonia massiliensis DSM 100571, version 2.01. It holds 3 reactions and 8 genes.
Reactions are grouped by the subsystem they have in other AGORA2 strains.

1. a-galactosidase (melibiose) (GALS3), EC 3.2.1.22
   H2O + Melibiose → D-Galactose + D-glucose  (cytoplasm)
   Genes: BN2628_RS14800 or BN2628_RS09590 or BN2628_RS13285 or BN2628_RS04380 or BN2628_RS10575 or BN2628_RS04210 or BN2628_RS13970 or BN2628_RS04385
   MetaNetX MNXR93706

2. a-galactosidase (stachyose) (STYSGH), EC 3.2.1.22
   H2O + Stachyose ⇌ D-Galactose + Raffinose  (cytoplasm)
   Genes: BN2628_RS04210 or BN2628_RS04385 or BN2628_RS13970 or BN2628_RS09590 or BN2628_RS13285 or BN2628_RS14800 or BN2628_RS04380 or BN2628_RS10575
   MetaNetX MNXR35877

3. Raffinose galactohydrolase (RAFGH), EC 3.2.1.22
   H2O + Raffinose → D-Galactose + Sucrose  (cytoplasm)
   Genes: BN2628_RS04385 or BN2628_RS13970 or BN2628_RS04210 or BN2628_RS04380 or BN2628_RS10575 or BN2628_RS13285 or BN2628_RS09590 or BN2628_RS14800
   MetaNetX MNXR32322

Genes: BN2628_RS14800, BN2628_RS09590, BN2628_RS13285, BN2628_RS04380, BN2628_RS10575, BN2628_RS04210, BN2628_RS13970, BN2628_RS04385